Nitrogen metabolism in Mycobacterium alsense DSM 45230
Subsystem of EMBL GEMs Mycobacterium alsense DSM 45230, a genome-scale metabolic model of Mycobacterium alsense DSM 45230. It holds 9 reactions and 10 genes.
The model file names no subsystems; reactions are grouped by the subsystem or pathway that their identifiers have in BiGG, VMH, KEGG or MetaCyc, so a group may be only a fragment of its pathway.

1. Allantoinase (ALLTN), EC 3.5.2.5
   Allantoin + H2O => Allantoate + H+  (cytosol)
   Genes: WP_083137940.1

2. Cyanate aminohydrolase (CYNTAH), EC 4.2.1.104
   Cyanate + 3 H+ + Bicarbonate => 2 CO2 + Ammonium  (cytosol)
   Genes: WP_083136064.1

3. Carboxylic acid dissociation (H2CO3D)
   CO2 + H2O <=> Carbonic acid  (cytosol)
   Genes: WP_067325090.1 or WP_083136110.1

4. Nitric oxide dioxygenase (NODOx), EC 1.14.12.17
   NADH + 2 Nitric oxide + 2 O2 => H+ + NAD+ + 2 Nitrate  (cytosol)
   Genes: WP_083136541.1

5. Ferredoxin-nitrate reductase (NAR_syn), EC 1.7.7.2
   2 H+ + Nitrate + 2 Reduced ferredoxin => H2O + Nitrite + 2 Oxidized ferredoxin  (cytosol)
   Genes: WP_083137262.1

6. Nitrite reductase (NADH) (NTRIRx)
   4 H+ + 3 NADH + Nitrite => H2O + 3 NAD+ + Ammonium hydroxide  (cytosol)
   Genes: WP_067323794.1 and WP_083136755.1 and WP_083139717.1

7. Nitrite reductase (NADPH) (NTRIRy), EC 1.7.1.4
   4 H+ + 3 NADPH + Nitrite => H2O + 3 NADP+ + Ammonium hydroxide  (cytosol)
   Genes: WP_067323794.1 and WP_083136755.1 and WP_083139717.1

8. Nitric Oxide reductase (cytochrome b) periplasmic (NORZpp)
   Menaquinol 8 [cytosol] + 2 Nitric oxide [periplasm] => Menaquinone 8 [cytosol] + H2O [periplasm] + Nitrous oxide [periplasm]
   Genes: WP_083136950.1

9. Ureidoglycolate hydrolase (UGLYCH), EC 3.5.3.19
   2 H+ + H2O + (-)-Ureidoglycolate => CO2 + Glyoxylate + 2 Ammonium  (cytosol)

Genes: WP_083137940.1, WP_083136064.1, WP_067325090.1, WP_083136110.1, WP_083137262.1, WP_083136541.1, WP_083136950.1, WP_067323794.1, WP_083136755.1, WP_083139717.1